Organism: Flammeovirga pectinis. Proteins placed by automatic annotation (unreviewed entries).

Sub-pathway: L-homocysteine from S-adenosyl-L-homocysteine
Step 1 of 1: adenosylhomocysteinase (EC 3.13.2.1). Genes: ahcY (EI427_18950, A0A3S9P7T5)
  S-adenosyl-L-homocysteine + H2O = L-homocysteine + adenosine [RHEA:21708]

Pathway: L-homocysteine biosynthesis (amino-acid biosynthesis) in Flammeovirga pectinis.
